Pyrimidine metabolism in Streptococcus sinensis
Subsystem of 176090.4 (emmamglass/ProbioticsAndWomensHealth), a genome-scale metabolic model of Streptococcus sinensis. It holds 57 reactions and 51 genes.
The model file names no subsystems; reactions are grouped by the subsystem or pathway that their identifiers have in BiGG, VMH, KEGG or MetaCyc, so a group may be only a fragment of its pathway.
Gene identifiers with a prefix, such as ssa:SSA_0243, appear to be sequence matches in KEGG and can belong to other species.

1. 2',3'-Cyclic UMP 3'-nucleotidohydrolase, EC 3.1.4.16
   2',3'-Cyclic UMP + H2O <=> 3'-UMP + H+  (cytosol)
   Genes: ssa:SSA_0243 or soi:I872_02635

2. 3'-nucleotidase (3'-UMP), EC 3.1.3.6
   H2O + 3'-UMP => Phosphate + Uridine  (cytosol)
   Genes: ssa:SSA_0243 or soi:I872_02635

3. Uridine:Phosphate Alpha-D-Ribosyltransferase, EC 2.4.2.2, 2.4.2.3
   Uridine + Phosphate <=> Uracil + Ribose 1-phosphate  (cytosol)
   Genes: soi:I872_03540 or sans:DK43_01945 or glo:Glov_2578

4. deoxyuridine:orthophosphate 2-deoxy-D-ribosyltransferase, EC 2.4.2.1, 2.4.2.23, 2.4.2.3
   Deoxyuridine + Phosphate <=> Uracil + deoxyribose-1-phosphate  (cytosol)
   Genes: soi:I872_03540 or sans:DK43_01945 or soi:I872_02500 or ssa:SSA_1258 or glo:Glov_2578

5. UMP diphosphorylase, EC 2.4.2.9
   Uracil + PRPP => PPi + H+ + UMP  (cytosol)
   Genes: soi:I872_03745 or soi:I872_05675

6. Rxnqt-4150, EC 3.1.3.5
   UMP + H2O => Phosphate + Uridine  (cytosol)
   Genes: bana:BARAN1_0251 or pmz:HMPREF0659_A6915 or soi:I872_02635

7. Cytidine Deaminase, EC 3.5.4.5
   H2O + H+ + Cytidine <=> NH3 + Uridine  (cytosol)
   Genes: fpr:FP2_09840 or soi:I872_03550 or sagp:V193_04415

8. ITP:uridine 5'-phosphotransferase, EC 2.7.1.48
   ITP + Uridine <=> H+ + IDP + UMP  (cytosol)
   Genes: soi:I872_04180

9. ITP:cytidine 5'-phosphotransferase, EC 2.7.1.48
   ITP + Cytidine <=> CMP + H+ + IDP  (cytosol)
   Genes: soi:I872_04180

10. Ump Kinase, EC 2.7.4.14, 2.7.4.22, 2.7.4.4
   ATP + H+ + UMP <=> ADP + UDP  (cytosol)
   Genes: soi:I872_02260 or soi:I872_01930

11. dUTP:uridine 5'-phosphotransferase, EC 2.7.1.48
   Uridine + dUTP <=> H+ + UMP + dUDP  (cytosol)
   Genes: soi:I872_04180

12. dGTP:uridine 5'-phosphotransferase, EC 2.7.1.48
   dGTP + Uridine <=> H+ + UMP + dGDP  (cytosol)
   Genes: soi:I872_04180

13. GTP:uridine 5'-phosphotransferase, EC 2.7.1.48
   GTP + Uridine <=> GDP + H+ + UMP  (cytosol)
   Genes: soi:I872_04180

14. UTP:uridine 5'-phosphotransferase, EC 2.7.1.48
   UTP + Uridine <=> UDP + H+ + UMP  (cytosol)
   Genes: soi:I872_04180

15. dCTP:uridine 5'-phosphotransferase, EC 2.7.1.48
   Uridine + dCTP <=> H+ + UMP + dCDP  (cytosol)
   Genes: soi:I872_04180

16. dTTP:uridine 5'-phosphotransferase, EC 2.7.1.48
   Uridine + TTP <=> H+ + UMP + dTDP  (cytosol)
   Genes: soi:I872_04180

17. ATP:uridine 5'-phosphotransferase, EC 2.7.1.48
   ATP + Uridine <=> ADP + H+ + UMP  (cytosol)
   Genes: soi:I872_04180

18. dATP:uridine 5'-phosphotransferase, EC 2.7.1.48
   dATP + Uridine <=> H+ + UMP + dADP  (cytosol)
   Genes: soi:I872_04180

19. dATP:cytidine 5'-phosphotransferase, EC 2.7.1.48
   dATP + Cytidine <=> CMP + H+ + dADP  (cytosol)
   Genes: soi:I872_04180

20. Thymidylate Kinase, EC 2.7.4.12, 2.7.4.13, 2.7.4.9
   ATP + H+ + dTMP <=> dTDP + ADP  (cytosol)
   Genes: soi:I872_06275 or euz:DVS28_a4362

21. dTTP:cytidine 5'-phosphotransferase, EC 2.7.1.48
   TTP + Cytidine <=> CMP + H+ + dTDP  (cytosol)
   Genes: soi:I872_04180

22. 2'-Deoxycytidine diphosphate:oxidized-thioredoxin 2'-oxidoreductase, EC 1.17.4.1
   CDP + trdrd <=> dCDP + H2O + trdox  (cytosol)
   Genes: mkr:MKOR_38700 or rmr:Rmar_0431 or jpo:G7058_09485 or soi:I872_02320 or soi:I872_02335 or abi:Aboo_1160

23. Cytidylate Kinase, EC 2.7.4.14, 2.7.4.25
   ATP + H+ + dCMP <=> ADP + dCDP  (cytosol)
   Genes: soi:I872_01930

24. dCTP:cytidine 5'-phosphotransferase, EC 2.7.1.48
   dCTP + Cytidine <=> CMP + H+ + dCDP  (cytosol)
   Genes: soi:I872_04180

25. 2'-Deoxyuridine 5'-diphosphate:oxidized-thioredoxin, EC 1.17.4.1
   UDP + trdrd <=> dUDP + H2O + trdox  (cytosol)
   Genes: mkr:MKOR_38700 or rmr:Rmar_0431 or jpo:G7058_09485 or soi:I872_02320 or soi:I872_02335 or abi:Aboo_1160

26. ATP:dUMP phosphotransferase, EC 2.7.4.4, 2.7.4.9
   ATP + H+ + dUMP <=> ADP + dUDP  (cytosol)
   Genes: soi:I872_06275 or euz:DVS28_a4362

27. dUTP:cytidine 5'-phosphotransferase, EC 2.7.1.48
   dUTP + Cytidine <=> CMP + H+ + dUDP  (cytosol)
   Genes: soi:I872_04180

28. Thioredoxin Reductase (Nadph), EC 1.6.4.5, 1.8.1.9
   NADPH + H+ + trdox <=> NADP + trdrd  (cytosol)
   Genes: ipo:Ilyop_2474 or soi:I872_06315 or pasa:BAOM_2122 or pbh:AAW51_2025 or msal:DSM43276_02439 or nom:AAT17_03620 or tpr:Tpau_2496

29. dGTP:cytidine 5'-phosphotransferase, EC 2.7.1.48
   dGTP + Cytidine <=> CMP + H+ + dGDP  (cytosol)
   Genes: soi:I872_04180

30. Thymidine:Phosphate Deoxy-Alpha-D-Ribosyltransferase, EC 2.4.2.2, 2.4.2.4
   Thymidine + Phosphate <=> Thymine + deoxyribose-1-phosphate  (cytosol)
   Genes: soi:I872_03540

31. 5-Methylcytosine aminohydrolase, EC 3.5.4.1
   5-Methylcytosine + H2O + H+ <=> Thymine + NH3  (cytosol)
   Genes: nma:NMA1129

32. Cytidine:orthophosphate alpha-D-ribosyltransferase, EC 2.4.2.2
   Cytosine + Ribose 1-phosphate => Cytidine + Phosphate  (cytosol)
   Genes: soi:I872_03540

33. UTP:cytidine 5'-phosphotransferase, EC 2.7.1.48
   UTP + Cytidine <=> UDP + CMP + H+  (cytosol)
   Genes: soi:I872_04180

34. ATP:cytidine 5'-phosphotransferase, EC 2.7.1.-, 2.7.1.213, 2.7.1.48
   ATP + Cytidine <=> ADP + CMP + H+  (cytosol)
   Genes: soi:I872_04180

35. GTP:cytidine 5'-phosphotransferase, EC 2.7.1.-, 2.7.1.48
   GTP + Cytidine <=> GDP + CMP + H+  (cytosol)
   Genes: soi:I872_04180

36. 2',3'-Cyclic CMP 3'-nucleotidohydrolase, EC 3.1.4.16
   2',3'-Cyclic CMP + H2O <=> 3'-CMP + H+  (cytosol)
   Genes: ssa:SSA_0243 or soi:I872_02635

37. 3'-nucleotidase (3'-cMP), EC 3.1.3.6
   H2O + 3'-CMP => Phosphate + Cytidine  (cytosol)
   Genes: ssa:SSA_0243 or soi:I872_02635

38. 5'-Nucleotidase (Dcmp), EC 3.1.3.-, 3.1.3.5
   dCMP + H2O => Deoxycytidine + Phosphate  (cytosol)
   Genes: bana:BARAN1_0251 or pmz:HMPREF0659_A6915 or soi:I872_02635

39. Deoxycytidine aminohydrolase, EC 3.5.4.14, 3.5.4.5
   H2O + H+ + Deoxycytidine <=> NH3 + Deoxyuridine  (cytosol)
   Genes: fpr:FP2_09840 or soi:I872_03550 or sagp:V193_04415

40. ATP:deoxyuridine 5'-phosphotransferase, EC 2.7.1.21
   ATP + Deoxyuridine <=> ADP + H+ + dUMP  (cytosol)
   Genes: ssa:SSA_1151

41. 5'-Nucleotidase (Dump), EC 3.1.3.5
   dUMP + H2O => Phosphate + Deoxyuridine  (cytosol)
   Genes: bana:BARAN1_0251 or pmz:HMPREF0659_A6915 or soi:I872_02635

42. 5,10-Methylenetetrahydrofolate:dUMP C-methyltransferase, EC 2.1.1.45
   5-10-Methylenetetrahydrofolate + dUMP => dTMP + Dihydrofolate  (cytosol)
   Genes: soi:I872_03065

43. 5'-nucleotidase (dTMP), EC 3.1.3.35, 3.1.3.5
   dTMP + H2O => Phosphate + Thymidine  (cytosol)
   Genes: bana:BARAN1_0251 or pmz:HMPREF0659_A6915 or soi:I872_02635

44. ATP:thymidine 5'-phosphotransferase, EC 2.7.1.21
   Thymidine + ATP <=> dTMP + ADP + H+  (cytosol)
   Genes: ssa:SSA_1151

45. Dcmp Aminohydrolase, EC 3.5.4.12
   H2O + H+ + dCMP <=> NH3 + dUMP  (cytosol)
   Genes: soi:I872_01950

46. Cytidine-5'-Monophosphate Phosphohydrolase, EC 3.1.3.5, 3.1.3.91
   CMP + H2O => Phosphate + Cytidine  (cytosol)
   Genes: bana:BARAN1_0251 or pmz:HMPREF0659_A6915 or soi:I872_02635

47. P1,P4-Bis(5'-Uridyl)-Tetraphosphate Uridylohydrolase, EC 3.6.1.17
   UppppU + H2O => UTP + H+ + UMP  (cytosol)
   Genes: pog:Pogu_2686

48. Dutp Pyrophosphatase, EC 3.6.1.19, 3.6.1.23
   dUTP + H2O => PPi + 2 H+ + dUMP  (cytosol)
   Genes: ntr:B0W44_04475 or soi:I872_07530 or soi:I872_09440 or htq:FRZ44_51300

49. ODCase, EC 4.1.1.23
   Orotidylic acid + H+ => CO2 + UMP  (cytosol)
   Genes: soi:I872_02605

50. Cytosine aminohydrolase, EC 3.5.4.1
   H2O + H+ + Cytosine => NH3 + Uracil  (cytosol)
   Genes: nma:NMA1129

51. Cytidylate Kinase, EC 2.7.4.14, 2.7.4.25
   ATP + CMP + H+ <=> ADP + CDP  (cytosol)
   Genes: soi:I872_01930

52. CARBPSYN-RXN, EC 6.3.5.5
   H2O + 2 ATP + L-Glutamine + H2CO3 => 2 ADP + Phosphate + L-Glutamate + 2 H+ + Carbamoylphosphate  (cytosol)
   Genes: haxi:HAALTHF_04080n or ssa:SSA_1342 or ssa:SSA_1341

53. ASPCARBTRANS-RXN, EC 2.1.3.2
   L-Aspartate + Carbamoylphosphate => Phosphate + H+ + N-Carbamoyl-L-aspartate  (cytosol)
   Genes: soi:I872_03755

54. Dihydroorotase, EC 3.5.2.3
   N-Carbamoyl-L-aspartate + H+ <=> S-Dihydroorotate + H2O  (cytosol)
   Genes: soi:I872_02630

55. Dihydroorotate Dehydrogenase (Ambiguous), EC 1.3.3.1, 1.3.98.1
   O2 + S-Dihydroorotate => Orotate + H2O2  (cytosol)
   Genes: soi:I872_07830

56. (S)-Dihydroorotate:Nad+ Oxidoreductase, EC 1.3.1.14, 1.3.3.2
   NAD + S-Dihydroorotate <=> NADH + H+ + Orotate  (cytosol)
   Genes: cow:Calow_1168 or soi:I872_02600

57. OPRT, EC 2.4.2.10
   PPi + H+ + Orotidylic acid <=> PRPP + Orotate  (cytosol)
   Genes: soi:I872_02610

Genes: mkr:MKOR_38700, rmr:Rmar_0431, jpo:G7058_09485, soi:I872_02320, soi:I872_02335, abi:Aboo_1160, ipo:Ilyop_2474, soi:I872_06315, pasa:BAOM_2122, pbh:AAW51_2025, msal:DSM43276_02439, nom:AAT17_03620, tpr:Tpau_2496, soi:I872_03540, sans:DK43_01945, soi:I872_02500, ssa:SSA_1258, glo:Glov_2578, ssa:SSA_0243, soi:I872_02635, bana:BARAN1_0251, pmz:HMPREF0659_A6915, ssa:SSA_1151, soi:I872_06275, euz:DVS28_a4362, pog:Pogu_2686, soi:I872_02260, soi:I872_01930, fpr:FP2_09840, soi:I872_03550, sagp:V193_04415, ntr:B0W44_04475, soi:I872_07530, soi:I872_09440, htq:FRZ44_51300, soi:I872_02630, soi:I872_03065, soi:I872_02605, soi:I872_03755, soi:I872_07830, soi:I872_03745, soi:I872_05675, cow:Calow_1168, soi:I872_02600, nma:NMA1129, soi:I872_01950, haxi:HAALTHF_04080n, ssa:SSA_1342, ssa:SSA_1341, soi:I872_02610, soi:I872_04180